RNA biosynthesis > RNA polymerase II-dependent transcription > transcription co-activation > MEDIATOR complex > tail module > component MED3/MED27
Utricularia gibba, MapMan bin assignment (PLAZA 5.0)

Identifier: 15.3.4.4.3.2
Parent bin: RNA biosynthesis > RNA polymerase II-dependent transcription > transcription co-activation > MEDIATOR complex > tail module

Genes assigned to this bin (1):
- unitig_52.g17290
